Phytohormone action > abscisic acid > perception and signalling > receptor activities > cytoplasm-localized receptor complex > regulatory phosphatase component
Calamus simplicifolius, MapMan bin assignment (PLAZA 5.0)

Identifier: 11.1.2.1.1.2
Parent bin: Phytohormone action > abscisic acid > perception and signalling > receptor activities > cytoplasm-localized receptor complex

Genes assigned to this bin (4):
CALSI_Maker00030649, CALSI_Maker00002235, CALSI_Maker00038774, CALSI_Maker00024469
